A KEGG organism pathway
Organism: Corvus brachyrhynchos (American crow) (Eukaryotes > Animals > Birds > Passeriformes)
Derived from the reference map by orthology, which does not show that the pathway is active here.

## Interactions and regulation (reference wiring, genes placed by orthology)
  Key: -> activation, -| inhibition, => induced expression, =| repressed expression, --- binding, -+- dissociation, ..> indirect effect, -/- lost interaction, ... state change.
  RFNG/LFNG/MFNG -> NOTCH1/NOTCH2 (inhibition)
  NOTCH1/NOTCH2 -> DTX3L/DTX2/103613049 [DTX]
  NOTCH1/NOTCH2 is linked to RBPJL/RBPJ via Notch intracellular domain
  RBPJL/RBPJ => HES4 group (HES4, HES1, HES5, 103622271 [HES5]); PTCRA; HEYL/HEY2/HEY1
  RBPJL/RBPJ --- SNW1
  DLL4/DLL1 -> NOTCH1/NOTCH2
  JAG1/103618865 [JAG2] -> NOTCH1/NOTCH2 (inhibition)
  ADAM17 -> NOTCH1/NOTCH2
  NUMB -| NOTCH1/NOTCH2
  ITCH -| NOTCH1/NOTCH2 (ubiquitination)
  the complex of APH1A/103611782 [APH1] + PSEN1/PSEN2 -> NOTCH1/NOTCH2
  the complex of EP300 group (EP300, CREBBP, KAT2B, KAT2A) + MAML1/MAML3/MAML2 -> RBPJL/RBPJ
  DVL1/DVL3 -| NOTCH1/NOTCH2
  SPEN -| RBPJL/RBPJ
  the complex of HDAC1/HDAC2 + CTBP2/CTBP1/103611508 [CTBP] -| RBPJL/RBPJ
  HES4/HES1 -| RBPJL/RBPJ
  the complex of HDAC1/HDAC2 + TLE3 group (TLE3, 103619863 [GRO], 103621813 [GRO], 103622124 [GRO], 103622161 [GRO]) -| RBPJL/RBPJ
  the complex of HDAC1/HDAC2 + CIRSR + NCOR2 -| RBPJL/RBPJ
  ATXN1/ATXN1L -| RBPJL/RBPJ

## Genes
  DLL4 (103620759): delta-like protein 4 isoform X1 [K06051]
  DLL1 (103624178): delta-like protein 1 [K06051]
  JAG1 (103622978): protein jagged-1 [K06052]
  103618865: protein jagged-2 [K21635]
  RFNG (103613391): beta-1,3-N-acetylglucosaminyltransferase radical fringe [K05948; EC 2.4.1.222]
  LFNG (103615584): beta-1,3-N-acetylglucosaminyltransferase lunatic fringe [K05948; EC 2.4.1.222]
  MFNG (103618073): beta-1,3-N-acetylglucosaminyltransferase manic fringe isoform X2 [K05948; EC 2.4.1.222]
  NOTCH1 (103623233): neurogenic locus notch homolog protein 1 [K02599]
  NOTCH2 (103612728): neurogenic locus notch homolog protein 2 [K20994]
  RBPJL (103617086): recombining binding protein suppressor of hairless-like protein [K06053]
  RBPJ (103625574): recombining binding protein suppressor of hairless [K06053]
  HES4 (103622294): transcription factor HES-4 [K06054]
  HES1 (103624807): transcription factor HES-1 [K06054]
  103622271: transcription factor HES-5 [K06055]
  HES5 (103622323): transcription factor HES-5 [K06055]
  HEYL (103616841): hairy/enhancer-of-split related with YRPW motif-like protein [K09091]
  HEY2 (103619300): hairy/enhancer-of-split related with YRPW motif protein 2 [K09091]
  HEY1 (103619873): hairy/enhancer-of-split related with YRPW motif protein 1 [K09091]
  PTCRA (103617481): pre T-cell antigen receptor alpha [K06056]
  DVL1 (103622310): segment polarity protein dishevelled homolog DVL-1 [K02353]
  DVL3 (103625128): segment polarity protein dishevelled homolog DVL-3 isoform X2 [K02353]
  NUMB (103620784): protein numb homolog isoform X3 [K06057]
  ITCH (103619005): E3 ubiquitin-protein ligase Itchy homolog isoform X1 [K05632; EC 2.3.2.26]
  103613049: E3 ubiquitin-protein ligase DTX4 [K06058; EC 2.3.2.27]
  DTX3L (103619721): E3 ubiquitin-protein ligase DTX3L [K06058; EC 2.3.2.27]
  DTX2 (103621607): probable E3 ubiquitin-protein ligase DTX2 isoform X1 [K06058; EC 2.3.2.27]
  ADAM17 (103622851): LOW QUALITY PROTEIN: disintegrin and metalloproteinase domain-containing protein 17 [K06059; EC 3.4.24.86]
  PSEN1 (103620786): presenilin-1 isoform X1 [K04505; EC 3.4.23.-]
  PSEN2 (103612685): presenilin-2 [K04522; EC 3.4.23.-]
  103611782: gamma-secretase subunit Aph-1b [K06172]
  APH1A (103612064): gamma-secretase subunit APH-1A [K06172]
  MAML1 (103611514): mastermind-like protein 1 [K06061]
  MAML3 (103614511): mastermind-like protein 3 [K06061]
  MAML2 (103618405): mastermind-like protein 2 [K06061]
  EP300 (103618244): LOW QUALITY PROTEIN: histone acetyltransferase p300 [K04498; EC 2.3.1.48]
  CREBBP (103620491): CREB-binding protein [K04498; EC 2.3.1.48]
  KAT2B (103614121): histone acetyltransferase KAT2B isoform X1 [K06062; EC 2.3.1.48]
  KAT2A (103624343): histone acetyltransferase KAT2A [K06062; EC 2.3.1.48]
  SNW1 (103620894): SNW domain-containing protein 1 [K06063]
  103611508: C-terminal-binding protein 2 [K04496; EC 1.1.1.428]
  CTBP2 (103615312): C-terminal-binding protein 2 isoform X1 [K04496; EC 1.1.1.428]
  CTBP1 (103625645): C-terminal-binding protein 1 isoform X2 [K04496; EC 1.1.1.428]
  TLE3 (103619786): LOW QUALITY PROTEIN: transducin-like enhancer protein 3 [K04497]
  103619863: transducin-like enhancer protein 1 [K04497]
  103621813: transducin-like enhancer protein 4 [K04497]
  103622124: transducin-like enhancer protein 1 isoform X1 [K04497]
  103622161: protein groucho-like [K04497]
  NCOR2 (103616009): nuclear receptor corepressor 2 [K06065]
  CIRSR (103616558): corepressor interacting with RBPJ 1 isoform X1 [K06066]
  SPEN (103614543): msx2-interacting protein [K25100]
  HDAC1 (103616855): histone deacetylase 1 [K06067; EC 3.5.1.98]
  HDAC2 (103619272): histone deacetylase 2 [K06067; EC 3.5.1.98]
  ATXN1 (103613149): ataxin-1 [K23616]
  ATXN1L (103620604): ataxin-1-like [K23616]

Name of this pathway: Notch signaling pathway - Corvus brachyrhynchos (American crow)
KEGG pathway cbrc04330
Class: Environmental Information Processing > Signal transduction

The Notch signaling pathway is an evolutionarily conserved, intercellular signaling mechanism essential for proper embryonic development in all metazoan organisms in the Animal kingdom. The Notch proteins (Notch1-Notch4 in vertebrates) are single-pass receptors that are activated by the Delta (or Delta-like) and Jagged/Serrate families of membrane-bound ligands. They are transported to the plasma membrane as cleaved, but otherwise intact polypeptides. Interaction with ligand leads to two additional proteolytic cleavages that liberate the Notch intracellular domain (NICD) from the plasma membrane. The NICD translocates to the nucleus, where it forms a complex with the DNA binding protein CSL, displacing a histone deacetylase (HDAc)-co-repressor (CoR) complex from CSL. Components of an activation complex, such as MAML1 and histone acetyltransferases (HATs), are recruited to the NICD-CSL complex, leading to the transcriptional activation of Notch target genes.
